L-tryptophan biosynthesis in Tsukamurella conjunctivitidis

Class: Amino-acid biosynthesis. Proteins placed by automatic annotation (unreviewed entries).

Sub-pathway: L-tryptophan from chorismate
Step 2 of 5: anthranilate phosphoribosyltransferase (EC 2.4.2.18). Genes: trpD (FK530_07970, A0A5C5S4B4)
  N-(5-phospho-beta-D-ribosyl)anthranilate + diphosphate = 5-phospho-alpha-D-ribose 1-diphosphate + anthranilate [RHEA:11768]
Step 3 of 5: phosphoribosylanthranilate isomerase (EC 5.3.1.24). Genes: trpF (FK530_00225, A0A5C5S695)
  N-(5-phospho-beta-D-ribosyl)anthranilate = 1-(2-carboxyphenylamino)-1-deoxy-D-ribulose 5-phosphate [RHEA:21540]
Step 4 of 5: indole-3-glycerol-phosphate synthase (EC 4.1.1.48). Genes: trpC (FK530_13790, A0A5C5RZX0)
  1-(2-carboxyphenylamino)-1-deoxy-D-ribulose 5-phosphate + H(+) = (1S,2R)-1-C-(indol-3-yl)glycerol 3-phosphate + CO2 + H2O [RHEA:23476]
Step 5 of 5: tryptophan synthase (EC 4.2.1.20). Genes: trpB (FK530_13830, A0A5C5S0F4), FK530_14155 (A0A5C5S0N3), trpA (FK530_13835, A0A5C5S1K4)
  (1S,2R)-1-C-(indol-3-yl)glycerol 3-phosphate + L-serine = D-glyceraldehyde 3-phosphate + L-tryptophan + H2O [RHEA:10532]
